Organism: Photobacterium profundum SS9. Proteins placed by automatic annotation (unreviewed entries).

Sub-pathway: sulfite from sulfate
Step 2 of 3: adenylyl-sulfate kinase (EC 2.7.1.25). Genes: SF2773 (PBPRA3308, Q6LM71)
  adenosine 5'-phosphosulfate + ATP = 3'-phosphoadenylyl sulfate + ADP + H(+) [RHEA:24152]

Pathway: hydrogen sulfide biosynthesis (sulfur metabolism) in Photobacterium profundum SS9.
